Protein lipoylation via exogenous pathway in Prolixibacter bellariivorans

Class: Protein modification. Proteins placed by automatic annotation (unreviewed entries).

Sub-pathway: protein N(6)-(lipoyl)lysine from lipoate
Step 1 of 2: lipoate--protein ligase (EC 6.3.1.20). Genes: lplA1 (PbJCM13498_16160, A0A5M4AYN4), lplA (PbJCM13498_34720, A0A5M4B371)
  L-lysyl-[lipoyl-carrier protein] + (R)-lipoate + ATP = N(6)-[(R)-lipoyl]-L-lysyl-[lipoyl-carrier protein] + AMP + diphosphate + H(+) [RHEA:49288]
